Purine nucleoside salvage in Peptoniphilus faecalis

Class: Purine metabolism. Proteins placed by automatic annotation (unreviewed entries).

Member: purine-nucleoside phosphorylase (EC 2.4.2.1). Genes: BIV18_09085 (A0A1U7M1V2), BIV18_09360 (A0A1U7M239)
  a purine 2'-deoxy-D-ribonucleoside + phosphate = a purine nucleobase + 2-deoxy-alpha-D-ribose 1-phosphate [RHEA:36431]
